Vitamin B6 metabolism - Nakamurella antarctica
KEGG pathway nak00750
Organism: Nakamurella antarctica (Prokaryotes > Bacteria > Actinomycetota > Nakamurella)
The steps and any description are KEGG's general ones. This genome's genes are matched to them by orthology.
Only part of this genome's gene assignments is listed here.
Class: Metabolism > Metabolism of cofactors and vitamins

Reactions
2-Oxo-3-hydroxy-4-phosphobutanoate <=> O-Phospho-4-hydroxy-L-threonine. O-Phospho-4-hydroxy-L-threonine + 2-Oxoglutarate <=> 2-Oxo-3-hydroxy-4-phosphobutanoate + L-Glutamate (R05085, EC 2.6.1.52). Catalysed by phosphoserine aminotransferase: EH165_02965.
Pyridoxine phosphate => Pyridoxal phosphate. Pyridoxine phosphate + Oxygen <=> Hydrogen peroxide + Pyridoxal phosphate (R00278, EC 1.4.3.5). Catalysed by pyridoxamine 5'-phosphate oxidase: pdxH (EH165_02975).
O-Phospho-4-hydroxy-L-threonine => 4-Hydroxy-L-threonine. O-Phospho-4-hydroxy-L-threonine + H2O <=> 4-Hydroxy-L-threonine + Orthophosphate (R05086, EC 4.2.3.1). Catalysed by threonine synthase: EH165_08450.
Pyridoxal => Pyridoxal phosphate. ATP + Pyridoxal <=> ADP + Pyridoxal phosphate (R00174, EC 2.7.1.35). Catalysed by pyridoxine kinase: pdxY (EH165_14540).
Pyridoxine <=> Pyridoxal. Pyridoxine + Oxygen <=> Pyridoxal + Hydrogen peroxide (R01711, EC 1.4.3.5). Catalysed by pyridoxamine 5'-phosphate oxidase: pdxH.
Pyridoxine => Pyridoxine phosphate. ATP + Pyridoxine <=> ADP + Pyridoxine phosphate (R01909, EC 2.7.1.35). Catalysed by pyridoxine kinase: pdxY.
Pyridoxamine phosphate => Pyridoxal phosphate. Pyridoxamine phosphate + H2O + Oxygen <=> Pyridoxal phosphate + Ammonia + Hydrogen peroxide (R00277, EC 1.4.3.5). Catalysed by pyridoxamine 5'-phosphate oxidase: pdxH.
Pyridoxamine <=> Pyridoxal. Pyridoxamine + H2O + Oxygen <=> Pyridoxal + Ammonia + Hydrogen peroxide (R01710, EC 1.4.3.5). Catalysed by pyridoxamine 5'-phosphate oxidase: pdxH.
Pyridoxamine => Pyridoxamine phosphate. ATP + Pyridoxamine <=> ADP + Pyridoxamine phosphate (R02493, EC 2.7.1.35). Catalysed by pyridoxine kinase: pdxY.
